Tetrahydrofolate biosynthesis in Brenneria rubrifaciens

Class: Cofactor biosynthesis. Proteins placed by automatic annotation (unreviewed entries).

Sub-pathway: 2-amino-4-hydroxy-6-hydroxymethyl-7,8-dihydropteridine diphosphate from 7,8-dihydroneopterin triphosphate
Step 3 of 4: dihydroneopterin aldolase (EC 4.1.2.25); 7,8-dihydroneopterin epimerase (EC 5.1.99.8). Genes: EH207_13650 (A0A4P8QVE8)
  7,8-dihydroneopterin = 6-hydroxymethyl-7,8-dihydropterin + glycolaldehyde [RHEA:10540]
  7,8-dihydroneopterin = 7,8-dihydromonapterin [RHEA:45328]

Sub-pathway: 7,8-dihydrofolate from 2-amino-4-hydroxy-6-hydroxymethyl-7,8-dihydropteridine diphosphate and 4-aminobenzoate
Step 1 of 2: dihydropteroate synthase (EC 2.5.1.15). Genes: EH207_02390 (A0A4P8QKW8)
  (7,8-dihydropterin-6-yl)methyl diphosphate + 4-aminobenzoate = 7,8-dihydropteroate + diphosphate [RHEA:19949]
Step 2 of 2: tetrahydrofolate synthase (EC 6.3.2.17); dihydrofolate synthase (EC 6.3.2.12). Genes: EH207_11940 (A0A4P8QQD4)
  (6S)-5,6,7,8-tetrahydrofolyl-(gamma-L-Glu)(n) + L-glutamate + ATP = (6S)-5,6,7,8-tetrahydrofolyl-(gamma-L-Glu)(n+1) + ADP + phosphate + H(+) [RHEA:10580]
  7,8-dihydropteroate + L-glutamate + ATP = 7,8-dihydrofolate + ADP + phosphate + H(+) [RHEA:23584]
  10-formyltetrahydrofolyl-(gamma-L-Glu)(n) + L-glutamate + ATP = 10-formyltetrahydrofolyl-(gamma-L-Glu)(n+1) + ADP + phosphate + H(+) [RHEA:51904]
  (6R)-5,10-methylenetetrahydrofolyl-(gamma-L-Glu)(n) + L-glutamate + ATP = (6R)-5,10-methylenetetrahydrofolyl-(gamma-L-Glu)(n+1) + ADP + phosphate + H(+) [RHEA:51912]

Sub-pathway: 5,6,7,8-tetrahydrofolate from 7,8-dihydrofolate
Step 1 of 1: dihydrofolate reductase (EC 1.5.1.3). Genes: EH207_14435 (A0A4P8QR66)
  (6S)-5,6,7,8-tetrahydrofolate + NADP(+) = 7,8-dihydrofolate + NADPH + H(+) [RHEA:15009]

Not placed at a step:
Other members. Genes: folK (EH207_13305, A0A4V1FA07)
